Protein modification > phosphorylation > TKL protein kinase superfamily > protein kinase (Extensin)
Medicago truncatula, MapMan bin assignment (PLAZA 5.0)

Identifier: 18.4.1.18
Parent bin: Protein modification > phosphorylation > TKL protein kinase superfamily

Genes assigned to this bin (9):
- Medtr7g109670
- Medtr4g126270
- Medtr1g069340
- Medtr1g086870
- Medtr7g099220
- Medtr8g016330
- Medtr2g039290
- Medtr2g084120
- Medtr1g082580
